A KEGG organism pathway
Organism: Arachis ipaensis (Eukaryotes > Plants > Eudicots > Pea family)
Derived from the reference map by orthology, which does not show that the pathway is active here.

[Reaction sequence 1]
1. Acetyl-CoA + Oxaloacetate <=> Citrate. Citrate + CoA <=> Acetyl-CoA + H2O + Oxaloacetate (R00351, EC 2.3.3.1). Catalysed by citrate synthase: 107608548, ATCS (107611284), 107632806.
2. Citrate <=> Isocitrate. Citrate <=> cis-Aconitate + H2O (R01325, EC 4.2.1.3). Catalysed by aconitate hydratase: 107612826, 107629965, 107642540. Then: Isocitrate <=> cis-Aconitate + H2O (R01900, EC 4.2.1.3). Catalysed by aconitate hydratase: 107612826, 107629965, 107642540. Alternatively: Citrate <=> Isocitrate (R01324, EC 4.2.1.3). Catalysed by aconitate hydratase: 107612826, 107629965, 107642540.
3. Isocitrate => 2-Oxoglutarate. Isocitrate + NADP+ <=> Oxalosuccinate + NADPH + H+ (R01899, EC 1.1.1.42). Catalysed by isocitrate dehydrogenase: 107608718, 107613515, 107644530. Then: Oxalosuccinate <=> 2-Oxoglutarate + CO2 (R00268, EC 1.1.1.42). Catalysed by isocitrate dehydrogenase: 107608718, 107613515, 107644530. Alternatively: Isocitrate + NADP+ <=> 2-Oxoglutarate + CO2 + NADPH + H+ (R00267, EC 1.1.1.42). Catalysed by isocitrate dehydrogenase: 107608718, 107613515, 107644530. Alternatively: Isocitrate + NAD+ <=> 2-Oxoglutarate + CO2 + NADH + H+ (R00709, EC 1.1.1.41). Catalysed by isocitrate dehydrogenase (NAD+): 107608876, 107612601, 107615988, 107622140, 107626488, 107642519.
4. 2-Oxoglutarate + Enzyme N6-(lipoyl)lysine => [Dihydrolipoyllysine-residue succinyltransferase] S-succinyldihydrolipoyllysine. 2-Oxoglutarate + Thiamin diphosphate <=> 3-Carboxy-1-hydroxypropyl-ThPP + CO2 (R00621, EC 1.2.4.2). Catalysed by 2-oxoglutarate dehydrogenase E1 component: 107616226, 107635647, 107635648. Then: 3-Carboxy-1-hydroxypropyl-ThPP + Enzyme N6-(lipoyl)lysine <=> [Dihydrolipoyllysine-residue succinyltransferase] S-succinyldihydrolipoyllysine + Thiamin diphosphate (R03316, EC 1.2.4.2). Catalysed by 2-oxoglutarate dehydrogenase E1 component: 107616226, 107635647, 107635648. Alternatively: 2-Oxoglutarate + Enzyme N6-(lipoyl)lysine <=> [Dihydrolipoyllysine-residue succinyltransferase] S-succinyldihydrolipoyllysine + CO2 (R01700, EC 1.2.4.2). Catalysed by 2-oxoglutarate dehydrogenase E1 component: 107616226, 107635647, 107635648.
5. [Dihydrolipoyllysine-residue succinyltransferase] S-succinyldihydrolipoyllysine <=> Succinyl-CoA + Enzyme N6-(dihydrolipoyl)lysine. Succinyl-CoA + Enzyme N6-(dihydrolipoyl)lysine <=> CoA + [Dihydrolipoyllysine-residue succinyltransferase] S-succinyldihydrolipoyllysine (R02570, EC 2.3.1.61). Catalysed by 2-oxoglutarate dehydrogenase E2 component (dihydrolipoamide succinyltransferase): 107608755, 107638634, 107646218.
6. Enzyme N6-(dihydrolipoyl)lysine <=> Enzyme N6-(lipoyl)lysine. Enzyme N6-(dihydrolipoyl)lysine + NAD+ <=> Enzyme N6-(lipoyl)lysine + NADH + H+ (R07618, EC 1.8.1.4). Catalysed by dihydrolipoyl dehydrogenase: LPD1 (107639123), MTLPD2 (107639585).
7. Succinyl-CoA <=> Succinate. GTP + Succinate + CoA <=> GDP + Orthophosphate + Succinyl-CoA (R00432, EC 6.2.1.4). Catalysed by succinyl-CoA synthetase alpha subunit: 107644599; succinyl-CoA synthetase beta subunit: 107625004. Alternatively: ITP + Succinate + CoA <=> IDP + Orthophosphate + Succinyl-CoA (R00727, EC 6.2.1.4). Catalysed by succinyl-CoA synthetase alpha subunit: 107644599; succinyl-CoA synthetase beta subunit: 107625004.
8. Succinate <=> Fumarate. Quinone + Succinate <=> Hydroquinone + Fumarate (R02164, EC 1.3.5.1). Catalysed by succinate dehydrogenase (ubiquinone) flavoprotein subunit: 107642871; succinate dehydrogenase (ubiquinone) iron-sulfur subunit: 107635261, 107647454; succinate dehydrogenase (ubiquinone) cytochrome b560 subunit: 107629966; succinate dehydrogenase (ubiquinone) subunit 4: 107608962, 107625186, 107638323.
9. Fumarate <=> (S)-Malate. (S)-Malate <=> Fumarate + H2O (R01082, EC 4.2.1.2). Catalysed by fumarate hydratase, class II: FUM1 (107628295).
10. (S)-Malate <=> Oxaloacetate. (S)-Malate + NAD+ <=> Oxaloacetate + NADH + H+ (R00342, EC 1.1.1.37). Catalysed by malate dehydrogenase: 107617411, 107617412, 107624813; malate dehydrogenase: 107626268, MMDH1 (107630073), MDH (107633125), 107642662.

[Reaction sequence 2]
1. Pyruvate + Thiamin diphosphate => 2-(alpha-Hydroxyethyl)thiamine diphosphate. Pyruvate + Thiamin diphosphate <=> 2-(alpha-Hydroxyethyl)thiamine diphosphate + CO2 (R00014, EC 1.2.4.1). Catalysed by pyruvate dehydrogenase E1 component subunit alpha: 107624360, 107631937, 107643470, 107646124; pyruvate dehydrogenase E1 component subunit beta: 107618419, 107623434, 107632052, 107634993.
2. 2-(alpha-Hydroxyethyl)thiamine diphosphate + Enzyme N6-(lipoyl)lysine <=> [Dihydrolipoyllysine-residue acetyltransferase] S-acetyldihydrolipoyllysine + Thiamin diphosphate (R03270, EC 1.2.4.1). Catalysed by pyruvate dehydrogenase E1 component subunit alpha: 107624360, 107631937, 107643470, 107646124; pyruvate dehydrogenase E1 component subunit beta: 107618419, 107623434, 107632052, 107634993.
3. [Dihydrolipoyllysine-residue acetyltransferase] S-acetyldihydrolipoyllysine <=> Acetyl-CoA + Enzyme N6-(dihydrolipoyl)lysine. Acetyl-CoA + Enzyme N6-(dihydrolipoyl)lysine <=> CoA + [Dihydrolipoyllysine-residue acetyltransferase] S-acetyldihydrolipoyllysine (R02569, EC 2.3.1.12). Catalysed by pyruvate dehydrogenase E2 component (dihydrolipoyllysine-residue acetyltransferase): LTA3 (107617291), 107618076, LTA2 (107618348), EMB3003 (107618800).
  Alternative to steps 1-3: Pyruvate => Acetyl-CoA. Pyruvate + CoA + NAD+ <=> Acetyl-CoA + CO2 + NADH + H+ (R00209, EC 1.2.1.104). Catalysed by pyruvate dehydrogenase E1 component subunit alpha: 107624360, 107631937, 107643470, 107646124; pyruvate dehydrogenase E1 component subunit beta: 107618419, 107623434, 107632052, 107634993; dihydrolipoyl dehydrogenase: LPD1, MTLPD2; pyruvate dehydrogenase E2 component (dihydrolipoyllysine-residue acetyltransferase): LTA3, 107618076, LTA2, EMB3003.
4. Enzyme N6-(dihydrolipoyl)lysine <=> Enzyme N6-(lipoyl)lysine. Reaction R07618 (LPD1, MTLPD2), as in step 6 of reaction sequence 1.

[Further reactions]
  Acetyl-CoA + Oxaloacetate <=> Citrate. ATP + Citrate + CoA <=> ADP + Orthophosphate + Acetyl-CoA + Oxaloacetate (R00352, EC 2.3.3.8). Catalysed by ATP citrate (pro-S)-lyase: ACLB-1 (107638976), 107639214, 107643345, ACLA-3 (107645974).
  Oxaloacetate => Phosphoenolpyruvate. ATP + Oxaloacetate <=> ADP + Phosphoenolpyruvate + CO2 (R00341, EC 4.1.1.49). Catalysed by phosphoenolpyruvate carboxykinase (ATP): 107606247, PCK1 (107642311).

[Compounds on the reference map, across all species]
Pyruvate; Acetyl-CoA; 2-Oxoglutarate; Oxaloacetate; Succinate; Thiamin diphosphate; Phosphoenolpyruvate; Succinyl-CoA; Fumarate; (S)-Malate; Citrate; Isocitrate; cis-Aconitate; 2-(alpha-Hydroxyethyl)thiamine diphosphate; Oxalosuccinate; 3-Carboxy-1-hydroxypropyl-ThPP; Enzyme N6-(lipoyl)lysine; Enzyme N6-(dihydrolipoyl)lysine; [Dihydrolipoyllysine-residue succinyltransferase] S-succinyldihydrolipoyllysine; [Dihydrolipoyllysine-residue acetyltransferase] S-acetyldihydrolipoyllysine

This pathway is Citrate cycle (TCA cycle) - Arachis ipaensis.
KEGG pathway aip00020
Class: Metabolism > Carbohydrate metabolism

The citrate cycle (TCA cycle, Krebs cycle) is an important aerobic pathway for the final steps of the oxidation of carbohydrates and fatty acids. The cycle starts with acetyl-CoA, the activated form of acetate, derived from glycolysis and pyruvate oxidation for carbohydrates and from beta oxidation of fatty acids. The two-carbon acetyl group in acetyl-CoA is transferred to the four-carbon compound of oxaloacetate to form the six-carbon compound of citrate. In a series of reactions two carbons in citrate are oxidized to CO2 and the reaction pathway supplies NADH for use in the oxidative phosphorylation and other metabolic processes. The pathway also supplies important precursor metabolites including 2-oxoglutarate. At the end of the cycle the remaining four-carbon part is transformed back to oxaloacetate. According to the genome sequence data, many organisms seem to lack genes for the full cycle, but contain genes for specific segments.

[Modules complete in this genome]
  Citrate cycle, first carbon oxidation, oxaloacetate => 2-oxoglutarate (M00010)
  Citrate cycle, second carbon oxidation, 2-oxoglutarate => oxaloacetate (M00011)
  Gluconeogenesis, oxaloacetate => fructose-6P (M00003)
  Citrate cycle (TCA cycle, Krebs cycle) (M00009)
  Pyruvate oxidation, pyruvate => acetyl-CoA (M00307)

[Related pathways]
  Glycolysis / Gluconeogenesis; Ascorbate and aldarate metabolism; Fatty acid biosynthesis; Fatty acid elongation; Fatty acid degradation; Oxidative phosphorylation; Arginine biosynthesis; Alanine, aspartate and glutamate metabolism; Valine, leucine and isoleucine degradation; Tyrosine metabolism; D-Amino acid metabolism; Glyoxylate and dicarboxylate metabolism
